superpathway of plastoquinol biosynthesis

Organism: Musa acuminata
Source: BananaCyc enzyme list, placed on PMN pathways by enzyme name (computationally predicted pathway/genome database)

Reactions in order:
[4-hydroxyphenylpyruvate biosynthesis]
1. L-tyrosine + 2-oxoglutarate <=> 3-(4-hydroxyphenyl)pyruvate + L-glutamate (EC 2.6.1.1, 2.6.1.57, 2.6.1.5, 2.6.1.27; TYROSINE-AMINOTRANSFERASE-RXN)
   enzyme: tyrosine aminotransferase, encoded by MA09_G29570, MA05_G13700, MA01_G12130, MA03_G12030, MA07_G09720
[nonaprenyl diphosphate biosynthesis I]
2. geranyl diphosphate + 7 3-methylbut-3-en-1-yl diphosphate => all-trans-nonaprenyl diphosphate + 7 diphosphate (EC 2.5.1.84; TRANS-OCTAPRENYLTRANSTRANSFERASE-RXN)
   enzyme: solanesyl diphosphate synthase, encoded by MA11_G17010, MA06_G28850, MA02_G10920
[plastoquinol-9 biosynthesis I]
3. 3-(4-hydroxyphenyl)pyruvate + dioxygen => CO2 + homogentisate (EC 1.13.11.27; 4-HYDROXYPHENYLPYRUVATE-DIOXYGENASE-RXN)
   enzyme: 4-hydroxyphenylpyruvate dioxygenase, encoded by MA09_G31220
4. all-trans-nonaprenyl diphosphate + homogentisate + H+ => 2-methyl-6-all-trans-nonaprenyl-1,4-benzoquinol + CO2 + diphosphate (EC 2.5.1.117; RXN-2761)
   enzyme: homogentisate solanyltransferase, encoded by MA06_G30450, MA03_G20190, MA04_G28750, MA08_G29450
5. S-adenosyl-L-methionine + 2-methyl-6-all-trans-nonaprenyl-1,4-benzoquinol => plastoquinol-9 + S-adenosyl-L-homocysteine + H+ (EC 2.1.1.295; RXN-2762)
   enzyme: 2-methyl-6-solanyl-1,4-benzoquinone methyltransferase, encoded by MA02_G14500, MA04_G35020

Genes (15): MA09_G29570, MA05_G13700, MA01_G12130, MA03_G12030, MA07_G09720, MA11_G17010, MA06_G28850, MA02_G10920, MA09_G31220, MA06_G30450, MA03_G20190, MA04_G28750, MA08_G29450, MA02_G14500, MA04_G35020

Identifier: PWY-5864
Synonyms: superpathway of plastoquinone biosynthesis
Pathway class: Plastoquinol Biosynthesis
Sub-pathways: 4-hydroxyphenylpyruvate biosynthesis; nonaprenyl diphosphate biosynthesis I; plastoquinol-9 biosynthesis I
Linked pathways: L-tyrosine -> L-tyrosine Biosynthesis; geranyl diphosphate -> geranyl diphosphate biosynthesis; (2E,6E)-farnesyl diphosphate -> trans, trans-farnesyl diphosphate biosynthesis; chorismate -> chorismate biosynthesis I
Evidence in the reference record: computational

Summary (from the reference record of this pathway):
Plastoquinone, like ubiquinone, is a benzoquinone electron carrier. Plastoquinone is a member of the photosynthetic electron transport chain and is also a cofactor involved in the desaturation of phytoene in the synthesis of carotenoid, a photosynthetic pigment. It is found in higher plants, cyanobacteria and red, brown and green algae. Plastoquinone was isolated originally in in 1946 from alfalfa, but wasn't identified at the time. It was rediscovered in 1959 and its structure described in the same year (see [PMID 7022156]). The committed step in plastoquinone biosynthesis is condensation of homogentisate (providing the aromatic head) and solanesyl pyrophosphate (providing the hydrophobic prenyl tail). An analogous reaction is found in the pathway for vitamin E biosynthesis. There is some indication that the pathway for plastoquinone biosynthesis in cyanobacteria may be different than that of plants. Inactivation of the cyanobacterial 4-hydroxyphenylpyruvate dioxygenase, which catalyzes the conversion of p-hydroxyphenylpyruvate to homogentisate, while abolishing tocopherol biosynthesis, had no effect on the synthesis of plastoquinone [PMID 12123828]. This finding suggests that plastoquinone may be synthesized in cyanobacteria by a different pathway. However, such an alternative pathway has not been described.
